# Malaria - Equus caballus (horse)
KEGG pathway ecb05144
Organism: Equus caballus (horse) (Eukaryotes > Animals > Mammals > Perissodactyla)
Projected from a reference pathway through KEGG orthologs, so not all of it need apply to this organism.
Class: Human Diseases > Infectious disease: parasitic

Plasmodium protozoa are parasites that account for malaria infection. Sporozoite forms of the parasite are injected by mosquito bites under the skin and are carried to the liver where they develop into the merozoite form. Sporozoite invasion of hepatocytes is mediated by parasite surface protein like CSP. Subsequent infection into red blood cells (RBCs) by merozoites causes malaria disease via aberrant cytokine production and sequestration of parasite-infected red blood cells (pRBCs) to host endothelium. Microvasculature sequestration in the brain brings about cerebral malaria that can results in death or persisting neurological impairment. PfEMP1 has been suggested as the key adhesive molecule of pRBCs.

Interactions and regulation (reference wiring, genes placed by orthology):
  TLR9 activates MYD88.
  TLR2/TLR4/111771935 [TLR4] activates MYD88.
  HGF activates MET.
  ITGAL/ITGB2/100056049 [ITGB2] binds ICAM1.
  CD40LG binds CD40.

Genes:
  TNF (100033834): tumor necrosis factor [K03156]
  CD40 (100034049): tumor necrosis factor receptor superfamily member 5 precursor [K03160]
  CD40LG (100054624): CD40 ligand isoform X1 [K03161]
  CR1L (106783153): LOW QUALITY PROTEIN: complement component receptor 1-like protein [K04011]
  IL1B (100034237): interleukin-1 beta [K04519]
  IL1B (100052414): interleukin-1 beta [K04519]
  LOC111768185 (111768185): interleukin-1 beta-like [K04519]
  LRP1 (100052936): prolow-density lipoprotein receptor-related protein 1 isoform X1 [K04550]
  COMP (100033911): cartilage oligomeric matrix protein precursor [K04659]
  THBS2 (100050044): thrombospondin-2 precursor [K04659]
  THBS3 (100063449): thrombospondin-3 isoform X1 [K04659]
  THBS4 (100073261): thrombospondin-4 [K04659]
  IFNG (100034181): interferon gamma precursor [K04687]
  MYD88 (100053940): myeloid differentiation primary response protein MyD88 [K04729]
  MET (100056013): hepatocyte growth factor receptor precursor [K05099; EC 2.7.10.1]
  IL6 (100034196): interleukin-6 precursor [K05405]
  IL12A (100034215): interleukin-12 subunit alpha [K05406]
  CSF3 (100033922): granulocyte colony-stimulating factor isoform 2 [K05423]
  IL10 (100034187): interleukin-10 precursor [K05443]
  HGF (100049848): hepatocyte growth factor isoform X1 [K05460]
  IL18 (100034216): interleukin-18 precursor [K05482]
  ITGAL (100065508): integrin alpha-L isoform X2 [K05718]
  SDC1 (100071892): syndecan-1 isoform X1 [K06257]
  CD36 (100049847): platelet glycoprotein 4 isoform X1 [K06259]
  100056049: integrin beta-2 [K06464]
  ITGB2 (100056128): integrin beta-2 [K06464]
  PECAM1 (100064309): platelet endothelial cell adhesion molecule precursor [K06471]
  ICAM1 (100058207): intercellular adhesion molecule 1 [K06490]
  SELE (100033910): E-selectin precursor [K06494]
  SELP (100009695): P-selectin [K06496]
  CD81 (100060480): CD81 antigen [K06508]
  VCAM1 (100050252): vascular cell adhesion protein 1 precursor [K06527]
  KLRB1 (100053558): killer cell lectin-like receptor subfamily B [K06543]
  ACKR1 (100057225): atypical chemokine receptor 1 [K06574]
  GYPA (102150508): glycophorin A [K06575]
  GYPC (100630761): glycophorin C [K06576]
  KLRK1 (100053963): NKG2-D type II integral membrane protein [K06728]
  CXCL8 (100037400): interleukin-8 precursor [K10030]
  TLR2 (100009701): toll-like receptor 2 precursor [K10159]
  TLR4 (100066890): toll-like receptor 4 precursor [K10160]
  111771935: toll-like receptor 4 [K10160]
  TLR9 (100009693): toll-like receptor 9 precursor [K10161]
  111772100: T cell receptor alpha chain V region [K10784]
  106783094: T-cell receptor beta chain V region [K10785]
  TGFB1 (100033900): transforming growth factor beta-1 precursor [K13375]
  TGFB2 (100050377): transforming growth factor beta-2 isoform X2 [K13376]
  111771316: transforming growth factor beta-2-like isoform X1 [K13376]
  TGFB3 (100051765): transforming growth factor beta-3 [K13377]
  HBA (100036557): hemoglobin subunit alpha [K13822]
  HBA2 (100036558): hemoglobin subunit alpha [K13822]
  HBB (100054109): hemoglobin subunit beta [K13823]
  100054161: hemoglobin subunit beta-like [K13823]
  CCL2 (100034136): C-C motif chemokine 2 precursor [K14624]
  SDC2 (100059727): syndecan-2 isoform X2 [K16336]
  THBS1 (100057478): thrombospondin-1 precursor [K16857]
  LY49C (100033863): killer cell lectin-like receptor subfamily A [K23459]
  LY49E (100033864): killer cell lectin-like receptor subfamily A [K23459]
  LY49F (100033865): killer cell lectin-like receptor subfamily A [K23459]
  LY49B (100034118): killer cell lectin-like receptor subfamily A [K23459]
  LY49D (100034119): killer cell lectin-like receptor subfamily A [K23459]
  111773920: killer cell lectin-like receptor subfamily A [K23459]
